L-cysteine biosynthesis in Litchfieldia salsa

Class: Amino-acid biosynthesis. Proteins placed by automatic annotation (unreviewed entries).

Sub-pathway: L-cysteine from L-serine
Step 1 of 2: serine O-acetyltransferase (EC 2.3.1.30). Genes: SAMN05216565_11669 (A0A1H0WW95)
  L-serine + acetyl-CoA = O-acetyl-L-serine + CoA [RHEA:24560]
Step 2 of 2: cysteine synthase (EC 2.5.1.47). Genes: SAMN05216565_101204 (A0A1H0P9D4), SAMN05216565_12011 (A0A1H0X0E9)
  O-acetyl-L-serine + hydrogen sulfide = L-cysteine + acetate [RHEA:14829]
